INSC: predicted functional interactions
Reactome functional interaction network. Organism: Homo sapiens.

INSC has a predicted functional interaction (classifier score) with GPSM2 (0.93).